Transport reactions in Sarcophilus harrisii (part 13 of 20)
Subsystem of 9305 (GEMsforTrophicLevels), a genome-scale metabolic model of Sarcophilus harrisii. It holds 4114 reactions and 587 genes.

2524. HMR_0006, EC 3.1.1.34, 3.1.1.23
   VLDL → 10385 TAG-VLDL pool + VLDL remnant  (extracellular)
   Genes: ABHD6 or LPL or ABHD12 or MGLL or GPIHBP1

2525. HMR_0007, EC 3.1.1.34
   H2O + TAG-VLDL pool → 1,2-diacylglycerol-VLDL pool + fatty acid-VLDL pool  (extracellular)
   Genes: LPL

2526. Lipoprotein Lipase (HMR_0008), EC 3.1.1.34
   1,2-diacylglycerol-VLDL pool + H2O → 1-acylglycerol-VLDL pool + fatty acid-VLDL pool  (extracellular)
   Genes: LPL

2527. HMR_0009
   1-acylglycerol-VLDL pool [extracellular] → 1-acylglycerol-VLDL pool [cytosol]

2528. Triacylglycerol Transport (TAGt), EC 3.1.6.2
   TAG-VLDL pool [extracellular] ⇌ TAG-VLDL pool [cytosol]

2529. Export of Triglyceride (TAGHSTDe)
   TAG-VLDL pool [cytosol] → TAG-VLDL pool [extracellular]

2530. TAG-VLDL pool transport (Cytosol to Endoplasmic reticulum) (HMR_10041)
   TAG-VLDL pool [cytosol] ⇌ TAG-VLDL pool [endoplasmic reticulum]

2531. HMR_5241
   VLDL remnant [extracellular] → VLDL remnant [lysosome]
   Genes: LDLR

2532. HMR_5342
   H+ [cytosol] + Pi [cytosol] ⇌ H+ [endoplasmic reticulum] + Pi [endoplasmic reticulum]
   Genes: SLC17A7
   Evidence: PMID 8691743

2533. HMR_5347
   PPi [cytosol] ⇌ PPi [endoplasmic reticulum]
   Evidence: PMID 3031070, 6253473

2534. HMR_5354
   CDP-choline [cytosol] ⇌ CDP-choline [endoplasmic reticulum]

2535. HMR_6386
   glucose-6-phosphate [cytosol] + Pi [endoplasmic reticulum] → glucose-6-phosphate [endoplasmic reticulum] + Pi [cytosol]
   Genes: SLC37A4
   Evidence: PMID 12811562

2536. HMR_6387
   Na+ [cytosol] + Pi [cytosol] ⇌ Na+ [endoplasmic reticulum] + Pi [endoplasmic reticulum]
   Evidence: PMID 17466261

2537. HMR_6388
   Pi [endoplasmic reticulum] + PPi [cytosol] ⇌ Pi [cytosol] + PPi [endoplasmic reticulum]
   Evidence: PMID 8691743

2538. HMR_6425
   alpha-tocotrienol [cytosol] ⇌ alpha-tocotrienol [endoplasmic reticulum]

2539. HMR_6430
   13-carboxy-alpha-tocotrienol [endoplasmic reticulum] → 13-carboxy-alpha-tocotrienol [cytosol]

2540. HMR_6431
   13-carboxy-alpha-tocotrienol [cytosol] → 13-carboxy-alpha-tocotrienol [mitochondria]

2541. HMR_6445
   13-carboxy-gamma-tocotrienol [endoplasmic reticulum] → 13-carboxy-gamma-tocotrienol [cytosol]

2542. HMR_6446
   13-carboxy-gamma-tocotrienol [cytosol] → 13-carboxy-gamma-tocotrienol [mitochondria]

2543. HMR_6463
   gamma-tocopherol [cytosol] ⇌ gamma-tocopherol [endoplasmic reticulum]

2544. HMR_6468
   13-carboxy-gamma-tocopherol [cytosol] ⇌ 13-carboxy-gamma-tocopherol [endoplasmic reticulum]

2545. HMR_6475
   alpha-tocopherol [cytosol] ⇌ alpha-tocopherol [endoplasmic reticulum]

2546. HMR_6480
   13-carboxy-alpha-tocopherol [endoplasmic reticulum] → 13-carboxy-alpha-tocopherol [cytosol]

2547. HMR_6481
   13-carboxy-alpha-tocopherol [cytosol] → 13-carboxy-alpha-tocopherol [mitochondria]

2548. HMR 7257 (HMR_7257)
   dolichyl-phosphate [endoplasmic reticulum] → dolichyl-phosphate [cytosol]

2549. HMR_7262
   dolichol [cytosol] ⇌ dolichol [endoplasmic reticulum]

2550. HMR_7272
   dolichyl-phosphate-D-mannose [cytosol] → dolichyl-phosphate-D-mannose [endoplasmic reticulum]

2551. HMR_7273
   G00006 [cytosol] → G00006 [endoplasmic reticulum]

2552. HMR_7766
   SAM [cytosol] ⇌ SAM [endoplasmic reticulum]

2553. HMR_7768
   SAH [cytosol] ⇌ SAH [endoplasmic reticulum]

2554. HMR_7772
   NAD+ [endoplasmic reticulum] → NAD+ [cytosol]

2555. HMR_7776
   NADH [cytosol] → NADH [endoplasmic reticulum]

2556. HMR_7778
   NADP+ [endoplasmic reticulum] → NADP+ [cytosol]

2557. HMR_7780
   NADPH [cytosol] → NADPH [endoplasmic reticulum]

2558. HMR_7784
   AMP [cytosol] ⇌ AMP [endoplasmic reticulum]

2559. HMR_7789
   FADH2 [cytosol] → FADH2 [endoplasmic reticulum]

2560. HMR_7791
   FAD [endoplasmic reticulum] → FAD [cytosol]

2561. HMR_7929
   11-deoxycortisol [cytosol] ⇌ 11-deoxycortisol [endoplasmic reticulum]

2562. HMR_7933
   11-deoxycorticosterone [cytosol] ⇌ 11-deoxycorticosterone [endoplasmic reticulum]

2563. HMR 7947 (HMR_7947)
   pregnenolone sulfate [cytosol] ⇌ pregnenolone sulfate [endoplasmic reticulum]

2564. HMR_7953
   dehydroepiandrosterone [cytosol] ⇌ dehydroepiandrosterone [endoplasmic reticulum]

2565. HMR_7956
   testosterone [cytosol] ⇌ testosterone [endoplasmic reticulum]

2566. HMR_7960
   6beta-hydroxytestosterone [cytosol] ⇌ 6beta-hydroxytestosterone [endoplasmic reticulum]

2567. HMR_7963
   estrone-glucuronide [cytosol] ⇌ estrone-glucuronide [endoplasmic reticulum]

2568. HMR_7966
   androsterone-glucuronide [cytosol] ⇌ androsterone-glucuronide [endoplasmic reticulum]

2569. HMR_7969
   estradiol-17beta [cytosol] ⇌ estradiol-17beta [endoplasmic reticulum]

2570. HMR_7981
   etiocholan-3alpha-ol-17-one 3-glucuronide [cytosol] ⇌ etiocholan-3alpha-ol-17-one 3-glucuronide [endoplasmic reticulum]

2571. HMR_7983
   estriol [cytosol] ⇌ estriol [endoplasmic reticulum]

2572. HMR_7985
   16-glucuronide-estriol [cytosol] ⇌ 16-glucuronide-estriol [endoplasmic reticulum]

2573. HMR_7988
   5-alpha-dihydrotestosterone [cytosol] ⇌ 5-alpha-dihydrotestosterone [endoplasmic reticulum]

2574. HMR_7989
   5alpha-dihydrotestosterone-glucuronide [cytosol] ⇌ 5alpha-dihydrotestosterone-glucuronide [endoplasmic reticulum]

2575. HMR_8030
   N6,N6,N6-trimethyl-L-lysine [endoplasmic reticulum] → N6,N6,N6-trimethyl-L-lysine [cytosol]

2576. Transport of N6, N6, N6-Trimethyl-L-Lysine, Diffusion (TMLYStd)
   N6,N6,N6-trimethyl-L-lysine [cytosol] ⇌ N6,N6,N6-trimethyl-L-lysine [extracellular]

2577. HMR_8058
   ebastine [cytosol] ⇌ ebastine [endoplasmic reticulum]

2578. HMR_8060
   hydroxylated-ebastine [cytosol] ⇌ hydroxylated-ebastine [endoplasmic reticulum]

2579. HMR_8234
   sphingosine-1-phosphate [cytosol] ⇌ sphingosine-1-phosphate [endoplasmic reticulum]

2580. HMR_8236
   sphingosine [cytosol] ⇌ sphingosine [endoplasmic reticulum]

2581. HMR_8239
   sphinganine-1-phosphate [cytosol] ⇌ sphinganine-1-phosphate [endoplasmic reticulum]

2582. HMR_8347
   L-gulono-1,4-lactone [cytosol] → L-gulono-1,4-lactone [endoplasmic reticulum]

2583. HMR_8350
   D-glucurono-6,3-lactone [cytosol] ⇌ D-glucurono-6,3-lactone [endoplasmic reticulum]

2584. HMR_8351
   L-gulonate [endoplasmic reticulum] → L-gulonate [cytosol]

2585. HMR_8358
   acetaldehyde [cytosol] ⇌ acetaldehyde [endoplasmic reticulum]

2586. HMR_8382
   glucosaminyl-acylphosphatidylinositol [cytosol] → glucosaminyl-acylphosphatidylinositol [endoplasmic reticulum]

2587. HMR_8594
   androsterone [cytosol] ⇌ androsterone [endoplasmic reticulum]

2588. HMR_8651
   carbamoyl-phosphate [cytosol] + Pi [cytosol] + PPi [cytosol] ⇌ carbamoyl-phosphate [endoplasmic reticulum] + Pi [endoplasmic reticulum] + PPi [endoplasmic reticulum]

2589. HMR_8681
   corticosterone [cytosol] ⇌ corticosterone [endoplasmic reticulum]

2590. HMR_8715
   retinoyl-glucuronide [endoplasmic reticulum] → retinoyl-glucuronide [cytosol]

2591. HMR_8714
   retinoyl-glucuronide [cytosol] → retinoyl-glucuronide [extracellular]

2592. HMR_8716
   13-cis-retinoate [cytosol] → 13-cis-retinoate [endoplasmic reticulum]

2593. HMR_8719
   13-cis-retinoyl-glucuronide [endoplasmic reticulum] → 13-cis-retinoyl-glucuronide [cytosol]

2594. HMR_8718
   13-cis-retinoyl-glucuronide [cytosol] → 13-cis-retinoyl-glucuronide [extracellular]

2595. HMR_8851
   testosterone glucuronide [cytosol] ⇌ testosterone glucuronide [endoplasmic reticulum]

2596. HMR_8855
   thromboxane A2 [cytosol] ⇌ thromboxane A2 [endoplasmic reticulum]

2597. HMR_8906
   4-hydroxy-17beta-estradiol [cytosol] ⇌ 4-hydroxy-17beta-estradiol [endoplasmic reticulum]

2598. HMR_8919
   mannose [endoplasmic reticulum] → mannose [cytosol]

2599. HMR_8921
   methanol [cytosol] ⇌ methanol [endoplasmic reticulum]

2600. HMR 9625 (HMR_9625)
   1,2-diacylglycerol-LD-PE pool [endoplasmic reticulum] → 1,2-diacylglycerol-LD-PE pool [cytosol]

2601. HMR 9627 (HMR_9627)
   LacCer pool [endoplasmic reticulum] ⇌ LacCer pool [cytosol]

2602. HMR 9640 (HMR_9640)
   LacCer pool [cytosol] ⇌ LacCer pool [extracellular]

2603. HMR_8202
   LacCer pool [cytosol] ⇌ LacCer pool [lysosome]

2604. HMR_8145
   LacCer pool [cytosol] ⇌ LacCer pool [Golgi apparatus]

2605. HMR 9628 (HMR_9628)
   GSSG [endoplasmic reticulum] ⇌ GSSG [cytosol]

2606. Oxidized Glutathione Irreversible Active Transport (Rbc) (GTHOXti2)
   ATP [cytosol] + GSSG [cytosol] + H2O [cytosol] → ADP [cytosol] + GSSG [extracellular] + H+ [cytosol] + Pi [cytosol]
   Evidence: PMID 21749716

2607. HMR 9629 (HMR_9629)
   gpi_sig [endoplasmic reticulum] ⇌ gpi_sig [cytosol]

2608. HMR 9635 (HMR_9635)
   gpi_sig [cytosol] ⇌ gpi_sig [extracellular]

2609. HMR 9630 (HMR_9630)
   m3gacpail_prot heparan sulfate [endoplasmic reticulum] ⇌ m3gacpail_prot heparan sulfate [cytosol]

2610. HMR 9658 (HMR_9658)
   m3gacpail_prot heparan sulfate [cytosol] ⇌ m3gacpail_prot heparan sulfate [extracellular]

2611. HMR 9631 (HMR_9631)
   mem2emgacpail_prot heparan sulfate [endoplasmic reticulum] ⇌ mem2emgacpail_prot heparan sulfate [cytosol]

2612. HMR 9663 (HMR_9663)
   mem2emgacpail_prot heparan sulfate [cytosol] ⇌ mem2emgacpail_prot heparan sulfate [extracellular]

2613. HMR_9632
   dem2emgacpail_prot heparan sulfate [endoplasmic reticulum] ⇌ dem2emgacpail_prot heparan sulfate [cytosol]

2614. HMR_9654
   dem2emgacpail_prot heparan sulfate [cytosol] ⇌ dem2emgacpail_prot heparan sulfate [extracellular]

2615. HMR_9633
   dgpi_prot heparan sulfate [endoplasmic reticulum] ⇌ dgpi_prot heparan sulfate [cytosol]

2616. HMR_9653
   dgpi_prot heparan sulfate [cytosol] ⇌ dgpi_prot heparan sulfate [extracellular]

2617. HMR 9634 (HMR_9634)
   ethanolamine-phosphate [endoplasmic reticulum] ⇌ ethanolamine-phosphate [cytosol]

2618. Transport of Ethanolamine Phosphate (ETHAMPtr)
   ethanolamine-phosphate [extracellular] ⇌ ethanolamine-phosphate [cytosol]

2619. HMR 9716 (HMR_9716)
   deoxycholoyl-CoA [endoplasmic reticulum] ⇌ deoxycholoyl-CoA [cytosol]

2620. HMR_1836
   deoxycholoyl-CoA [cytosol] ⇌ deoxycholoyl-CoA [peroxisome]

2621. HMR_9724
   phosphatidate-LD-PC pool [endoplasmic reticulum] → phosphatidate-LD-PC pool [cytosol]

2622. HMR_9732
   glycophosphatidylinositol-(GPI)-anchored-protein-precursor [endoplasmic reticulum] ⇌ glycophosphatidylinositol-(GPI)-anchored-protein-precursor [cytosol]

2623. HMR_9731
   glycophosphatidylinositol-(GPI)-anchored-protein-precursor [cytosol] ⇌ glycophosphatidylinositol-(GPI)-anchored-protein-precursor [extracellular]

2624. 10-Formyltetrahydrofolate Mitochondrial Transport via Diffusion (10FTHFtm)
   10-formyl-THF [cytosol] ⇌ 10-formyl-THF [mitochondria]
   Evidence: PMID 11375437

2625. 5-Hydroxy-L-Tryptophan Secretion via Secretory Vesicle (ATP Driven) (5HTRPVESSEC), EC 1.13.11.52
   5-hydroxy-L-tryptophan [cytosol] + ATP [cytosol] + H2O [cytosol] → 5-hydroxy-L-tryptophan [extracellular] + ADP [cytosol] + H+ [cytosol] + Pi [cytosol]
   Genes: SLC18A1 or SLC18A2
   Evidence: PMID 12827358, 15383652

2626. Cholesterol Precursor Intracellular Transport (7DHCHSTEROLtr)
   provitamin D3 [endoplasmic reticulum] ⇌ provitamin D3 [cytosol]

2627. Transport of Cholesta-5, 7-Dien-3Beta-Ol, Active Transport (7DHCHSTEROLt), EC 3.1.1.4
   ATP [cytosol] + H2O [cytosol] + provitamin D3 [cytosol] → ADP [cytosol] + H+ [cytosol] + Pi [cytosol] + provitamin D3 [extracellular]

2628. Transport of Cholesta-5, 7-Dien-3Beta-Ol, Diffusion (7DHCHSTEROLtd), EC 3.1.1.4
   provitamin D3 [cytosol] ⇌ provitamin D3 [extracellular]

2629. Acetyl Coenzyme A Transport (ACCOAtr)
   acetyl-CoA [cytosol] ⇌ acetyl-CoA [endoplasmic reticulum]
   Genes: SLC33A1

2630. Fatty Acid Intracellular Transport (ADRNCOAtx)
   (7Z,10Z,13Z,16Z)-docosatetraenoyl-CoA [cytosol] ⇌ (7Z,10Z,13Z,16Z)-docosatetraenoyl-CoA [peroxisome]

2631. Adrenaline Secretion via Secretory Vesicle (ATP Driven) (ADRNLPVESSEC)
   adrenaline [cytosol] + ATP [cytosol] + H2O [cytosol] → ADP [cytosol] + adrenaline [extracellular] + H+ [cytosol] + Pi [cytosol]
   Genes: SLC18A1 or SLC18A2
   Evidence: PMID 12827358, 15383652

2632. V-Type ATPase, H+ Transporting, Lysosomal (ATPasel), EC 3.6.3.14
   ATP [cytosol] + H2O [cytosol] → ADP [cytosol] + H+ [lysosome] + Pi [cytosol]
   Genes: ((ATP6V0D2 and ATP6V0A4 and ATP6V0C and ATP6V0B and ATP6V0E1) or (ATP6V0D2 and ATP6V0C and ATP6V0A1 and ATP6V0B and ATP6V0E1) or (ATP6V0D2 and TCIRG1 and ATP6V0C and ATP6V0B and ATP6V0E1) or ((ENSSHAG00000022113 or ENSSHAG00000024824) and ATP6V0D2 and ATP6V0C and ATP6V0B and ATP6V0E1) or ((ATP6V0D1 or LOC100919127) and ATP6V0A4 and ATP6V0C and ATP6V0B and ATP6V0E1) or ((ATP6V0D1 or LOC100919127) and ATP6V0C and ATP6V0A1 and ATP6V0B and ATP6V0E1) or ((ATP6V0D1 or LOC100919127) and TCIRG1 and ATP6V0C and ATP6V0B and ATP6V0E1) or ((ENSSHAG00000022113 or ENSSHAG00000024824) and (ATP6V0D1 or LOC100919127) and ATP6V0C and ATP6V0B and ATP6V0E1)) and ((ATP6V1A and LOC100927979 and ATP6V1D and ATP6V1B2 and ATP6V1H and ATP6V1F and ATP6V1E1 and ATP6V1G2) or (ATP6V1B1 and ATP6V1A and LOC100927979 and ATP6V1D and ATP6V1H and ATP6V1G3 and ATP6V1F and ATP6V1E1) or (ATP6V1B1 and ATP6V1A and LOC100927979 and ATP6V1D and ATP6V1H and ATP6V1G3 and ATP6V1F) or (ATP6V1B1 and ATP6V1A and LOC100927979 and ATP6V1D and ATP6V1H and ATP6V1F) or (ATP6V1B1 and ATP6V1A and LOC100927979 and ATP6V1D and ATP6V1H and ATP6V1F and ATP6V1E1) or (ATP6V1A and LOC100927979 and ATP6V1D and ATP6V1B2 and ATP6V1H and ATP6V1F and ATP6V1E1) or ((LOC100929862 or ATP6V1C1) and ATP6V1B1 and ATP6V1A and ATP6V1D and ATP6V1H and ATP6V1F) or (ATP6V1A and LOC100927979 and ATP6V1D and ATP6V1B2 and ATP6V1H and ATP6V1F) or ((LOC100929862 or ATP6V1C1) and ATP6V1A and ATP6V1D and ATP6V1B2 and ATP6V1H and ATP6V1F and ATP6V1E1) or ((LOC100929862 or ATP6V1C1) and ATP6V1B1 and ATP6V1A and ATP6V1D and ATP6V1H and ATP6V1F and ATP6V1E1) or ((LOC100929862 or ATP6V1C1) and ATP6V1A and ATP6V1D and ATP6V1B2 and ATP6V1H and ATP6V1F and ATP6V1G2) or ((LOC100929862 or ATP6V1C1) and ATP6V1A and ATP6V1D and ATP6V1B2 and ATP6V1H and ATP6V1F and ATP6V1E1 and ATP6V1G2) or ((LOC100929862 or ATP6V1C1) and ATP6V1B1 and ATP6V1A and ATP6V1D and ATP6V1H and ATP6V1G3 and ATP6V1F and ATP6V1E1) or ((LOC100929862 or ATP6V1C1) and ATP6V1B1 and ATP6V1A and ATP6V1D and ATP6V1H and ATP6V1F and ATP6V1E1 and ATP6V1G2) or ((LOC100929862 or ATP6V1C1) and ATP6V1A and ATP6V1D and ATP6V1B2 and ATP6V1H and ATP6V1G3 and ATP6V1F) or ((LOC100929862 or ATP6V1C1) and ATP6V1A and ATP6V1D and ATP6V1B2 and ATP6V1H and ATP6V1G3 and ATP6V1F and ATP6V1E1) or ((LOC100929862 or ATP6V1C1) and ATP6V1B1 and ATP6V1A and ATP6V1D and ATP6V1H and ATP6V1F and ATP6V1G2) or ((LOC100929862 or ATP6V1C1) and ATP6V1B1 and ATP6V1A and ATP6V1D and ATP6V1H and ATP6V1G3 and ATP6V1F) or (ATP6V1A and LOC100927979 and ATP6V1D and ATP6V1B2 and ATP6V1H and ATP6V1F and ATP6V1G2) or ((LOC100929862 or ATP6V1C1) and ATP6V1A and ATP6V1D and ATP6V1B2 and ATP6V1H and ATP6V1F) or (ATP6V1A and LOC100927979 and ATP6V1D and ATP6V1B2 and ATP6V1H and ATP6V1G3 and ATP6V1F) or (ATP6V1B1 and ATP6V1A and LOC100927979 and ATP6V1D and ATP6V1H and ATP6V1F and ATP6V1E1 and ATP6V1G2) or (ATP6V1B1 and ATP6V1A and LOC100927979 and ATP6V1D and ATP6V1H and ATP6V1F and ATP6V1G2) or (ATP6V1A and LOC100927979 and ATP6V1D and ATP6V1B2 and ATP6V1H and ATP6V1G3 and ATP6V1F and ATP6V1E1))
   Evidence: PMID 10224039, 12628346

2633. Beta-Tocopherol (Vit. E) Transport (BVITEt)
   Beta-Tocopherol [extracellular] → Beta-Tocopherol [cytosol]

2634. Benzoate Transport (Diffusion) (BZt), EC 3.5.1.6
   benzoate [extracellular] ⇌ benzoate [cytosol]

2635. Benzene Transporter, Endoplasmic Reticulum (BZtr)
   benzoate [cytosol] ⇌ benzoate [endoplasmic reticulum]

2636. Intracellular Transport of Benzoate (BZtm)
   benzoate [cytosol] ⇌ benzoate [mitochondria]

2637. Intracellular Transport (CDPDAGtm), EC 1.1.1.197
   CDP-diacylglycerol-LD-PI pool [cytosol] ⇌ CDP-diacylglycerol-LD-PI pool [mitochondria]

2638. Fatty Acid Intracellular Transport (CLPNDCOAtx)
   (7Z,10Z,13Z,16Z,19Z)-docosapentaenoyl-CoA [cytosol] ⇌ (7Z,10Z,13Z,16Z,19Z)-docosapentaenoyl-CoA [peroxisome]

2639. CO2 Nuclear Transport via Diffusion (CO2tn)
   CO2 [nucleus] ⇌ CO2 [cytosol]

2640. Crmp Hs Transport (CRMPte), EC 2.7.7.15
   ceramide-1P pool [cytosol] ⇌ ceramide-1P pool [extracellular]
   Evidence: PMID 15585321

2641. Carnitine Transport Peroxisome to Mitochondria (CRNtx)
   4,8-dimethylnonanoylcarnitine [peroxisome] ⇌ 4,8-dimethylnonanoylcarnitine [mitochondria]
   Evidence: PMID 12814641, 15464416

2642. Transport of Diacylglycerol, Endoplasmatic Reticulum (DAG_HSter), EC 3.5.4.4
   1,2-diacylglycerol-LD-TAG pool [endoplasmic reticulum] → 1,2-diacylglycerol-LD-TAG pool [cytosol]

2643. Dihydrofolate Reversible Mitochondrial Transport (DHFtm), EC 2.8.2.2
   dihydrofolate [cytosol] ⇌ dihydrofolate [mitochondria]
   Evidence: PMID 11375437

2644. Lipid, Flip-Flop Intracellular Transport (FRDPtc), EC 6.3.2.17
   farnesyl-PP [peroxisome] ⇌ farnesyl-PP [cytosol]
   Evidence: PMID 12840657

2645. Transport of Farnesyl Diphosphate into the Endoplasmic Reticulum (FRDPtcr)
   farnesyl-PP [cytosol] ⇌ farnesyl-PP [endoplasmic reticulum]

2646. Lipid, Flip-Flop Intracellular Transport (FRDPtr), EC 6.3.2.17
   farnesyl-PP [peroxisome] ⇌ farnesyl-PP [endoplasmic reticulum]
   Evidence: PMID 12121718, 12840657, 14713247

2647. Blood Group Intracellular Transport (FUCFUC12GAL14ACGLCGALGLUSIDEte)
   Ley Glycolipid [extracellular] ⇌ Ley Glycolipid [cytosol]

2648. Blood Group Intracellular Transport (FUCFUC12GAL14ACGLCGALGLUSIDEtg)
   Ley Glycolipid [Golgi apparatus] ⇌ Ley Glycolipid [cytosol]

2649. Blood Group Intracellular Transport (FUCFUCGALACGLCGALGLUSIDEte)
   Leb Glycolipid [extracellular] ⇌ Leb Glycolipid [cytosol]

2650. Blood Group Intracellular Transport (FUCFUCGALACGLCGALGLUSIDEtg), EC 3.2.1.51
   Leb Glycolipid [Golgi apparatus] ⇌ Leb Glycolipid [cytosol]

2651. Transport of Galactosyl Glucosyl Ceramide (GALGLUSIDEtg), EC 3.2.1.23
   Galactosyl Glucosyl Ceramide [cytosol] ⇌ Galactosyl Glucosyl Ceramide [Golgi apparatus]

2652. Transport of Galactosyl Glucosyl Ceramide (GALGLUSIDEtl), EC 3.2.1.23
   Galactosyl Glucosyl Ceramide [cytosol] ⇌ Galactosyl Glucosyl Ceramide [lysosome]

2653. Transport of Guanosine-5'-Diphosphate (GDPtg), EC 2.1.2.10
   GDP [cytosol] ⇌ GDP [Golgi apparatus]

2654. Secretion of L-Glycerate (GLYC_St), EC 1.2.3.5
   (S)-Glycerate [cytosol] → (S)-Glycerate [extracellular]
   Evidence: PMID 9604805

2655. Transport of Trans-Hexadec-2-Enoyl Coenzyme A (HDD2COAtx)
   (2E)-hexadecenoyl-CoA [cytosol] ⇌ (2E)-hexadecenoyl-CoA [peroxisome]

2656. H+/K+ Gastric/Non-Gastric P-ATPase And ABC ATPase (HKt), EC 3.6.3.10
   ATP [cytosol] + H2O [cytosol] + K+ [extracellular] → ADP [cytosol] + H+ [extracellular] + K+ [cytosol] + Pi [cytosol]
   Genes: ATP4A and ATP4B
   Evidence: PMID 2160952, 7900835

2657. Hydroxymethylglutaryl Coenzyme A Reversible Peroxisomal Transport (HMGCOAtx)
   HMG-CoA [cytosol] ⇌ HMG-CoA [peroxisome]
   Evidence: PMID 14713247

2658. 4-Hydroxyretinoic Acid Transport, Nuclear (HRETNtn)
   4-hydroxyretinoic acid [cytosol] ⇌ 4-hydroxyretinoic acid [nucleus]
   Evidence: PMID 1503811

2659. H Transporter, Endoplasmic Reticulum (Htr)
   H+ [cytosol] ⇌ H+ [endoplasmic reticulum]

2660. H Transporter, Peroxisome (Htx)
   H+ [cytosol] ⇌ H+ [peroxisome]

2661. Hypoxanthine Faciliated Transport from Lysosome (HXANtl)
   hypoxanthine [lysosome] ⇌ hypoxanthine [cytosol]
   Genes: SLC29A3
   Evidence: PMID 12838422, 15701636, 2925670

2662. HMR_4848
   hypoxanthine [cytosol] ⇌ hypoxanthine [extracellular]
   Genes: SLC29A2
   Evidence: PMID 12838422, 168203, 3728675, 8438778, 12006583, 14747464, 16595656, 17187757, 17279066, 6778226, 7479738, 7419607, 1260500

2663. HMR_8754
   hypoxanthine [cytosol] → hypoxanthine [peroxisome]

2664. Transport of Inosine, Faciliated, Lysosomal (INStl)
   inosine [lysosome] ⇌ inosine [cytosol]
   Genes: SLC29A3
   Evidence: PMID 12838422, 15701636, 2925670

2665. HMR_5042
   inosine [cytosol] ⇌ inosine [extracellular]
   Genes: SLC29A1 or SLC29A2
   Evidence: PMID 12838422, 12006583, 14747464, 16595656, 17187757, 17279066, 7479738

2666. HMR_6353
   inosine [extracellular] + Na+ [extracellular] → inosine [cytosol] + Na+ [cytosol]
   Genes: SLC28A2 or SLC28A3
   Evidence: PMID 12856181, 10772724

2667. HMR_8910
   inosine [cytosol] ⇌ inosine [mitochondria]
   Genes: SLC29A1

2668. Inosine Transport in via Proton Symport, Reversible (INSt2)
   H+ [extracellular] + inosine [extracellular] ⇌ H+ [cytosol] + inosine [cytosol]
   Genes: SLC28A3

2669. HMR_6357
   inosine [extracellular] + 2 Na+ [extracellular] → inosine [cytosol] + 2 Na+ [cytosol]
   Genes: SLC28A3
   Evidence: PMID 12856181

2670. Isopentenyl Diphosphate Transport, Endoplasmatic Reticulum (IPDPtr), EC 5.3.3.2
   isopentenyl-pPP [endoplasmic reticulum] ⇌ isopentenyl-pPP [cytosol]
   Evidence: PMID 11111079

2671. HMR_3948
   isopentenyl-pPP [cytosol] ⇌ isopentenyl-pPP [peroxisome]

2672. Lactose Transport from Golgi to Extracellular (Via Vesicle) (LCTStg), EC 1.14.13.9
   lactose [Golgi apparatus] → lactose [extracellular]

2673. Transport of Lipoate  via Sodium Symport (LIPOti)
   ATP [cytosol] + H2O [cytosol] + lipoic acid [extracellular] + Na+ [extracellular] → ADP [cytosol] + H+ [cytosol] + lipoic acid [cytosol] + Na+ [cytosol] + Pi [cytosol]
   Genes: SLC5A6
   Evidence: PMID 10329687, 10334869, 12646417, 15561972, 9516450

2674. Lysophosphatidylcholine Transport (LPCHOLt)
   2-lysolecithin pool [extracellular] ⇌ 2-lysolecithin pool [cytosol]
   Evidence: PMID 9430701

2675. Monoacylglycerol 2 Transport (MAGt), EC 1.2.1.5
   1-acylglycerol-3P pool [extracellular] ⇌ 1-acylglycerol-3P pool [cytosol]
   Evidence: PMID 10344773

2676. Sodium Transport (Uniport) (NAt)
   Na+ [extracellular] ⇌ Na+ [cytosol]
   Genes: SLC5A5 or SLC5A1 or SLC5A3
   Evidence: PMID 10893432, 11024018, 11034615, 12679487, 12748858, 1372904, 15546855, 2490366, 7537337, 7789985, 8063771, 8559252, 8806637, 9341168

2677. Sodium/Ammonium Proton Antiporter (NAt5)
   Na+ [cytosol] + NH4+ [extracellular] ⇌ Na+ [extracellular] + NH4+ [cytosol]
   Genes: SLC9A2 or SLC9A3 or SLC9A1
   Evidence: PMID 10444453, 12845533, 2536298, 2581505, 7631746, 8199403, 8595899

2678. Transport of Ammonium ion via Proton Antiport (NH4t3r), EC 2.7.4.6
   H+ [extracellular] + NH4+ [cytosol] ⇌ H+ [cytosol] + NH4+ [extracellular]
   Genes: RHBG
   Evidence: PMID 10444453, 11024028, 12920597, 1417776, 14966114, 15284342, 8595899

2679. Transport of Ammonium ion, Nuclear (NH4tn)
   NH4+ [cytosol] ⇌ NH4+ [nucleus]

2680. Transport of Ammonium ion, Peroxisomal (NH4tp), EC 2.7.4.6
   NH4+ [cytosol] ⇌ NH4+ [peroxisome]

2681. Fatty Acid Intracellular Transport (OCCOAtx)
   octanoyl-CoA [cytosol] ⇌ octanoyl-CoA [peroxisome]

2682. 4-Oxo-Retinoic Acid Transport, Nuclear (ORETNtn)
   4-oxo-13-cis-retinoate [cytosol] ⇌ 4-oxo-13-cis-retinoate [nucleus]
   Evidence: PMID 1503811

2683. 13-Cis-4-Oxo-Retinoic Acid Transport, Nuclear (ORETNtn2)
   13-cis-oxo-retinoate [cytosol] ⇌ 13-cis-oxo-retinoate [nucleus]
   Evidence: PMID 1503811

2684. Oxalate Transport Out of Peroxisome (OXAtp), EC 4.1.1.23
   oxalate [peroxisome] → oxalate [cytosol]
   Evidence: PMID 15240345

2685. Phosphatidate Scramblase (PA_HSter)
   phosphatidate-LD-TAG pool [cytosol] ⇌ phosphatidate-LD-TAG pool [endoplasmic reticulum]
   Evidence: PMID 10856717

2686. Phosphatidate Scramblase (PA_HStg)
   phosphatidate-LD-TAG pool [cytosol] ⇌ phosphatidate-LD-TAG pool [Golgi apparatus]
   Evidence: PMID 10856717

2687. Phosphatidate Transport, Nuclear (PA_HStn)
   phosphatidate-LD-TAG pool [cytosol] ⇌ phosphatidate-LD-TAG pool [nucleus]

2688. Phosphatidylcholine Flippase (PCFLOPm), EC 3.6.3.1
   ATP [cytosol] + H2O [cytosol] + PC-LD pool [mitochondria] → ADP [cytosol] + H+ [cytosol] + PC-LD pool [cytosol] + Pi [cytosol]
   Genes: ATP10A
   Evidence: PMID 10856717, 11353404

2689. HMR_0476
   ATP [cytosol] + H2O [cytosol] + PC-LD pool [cytosol] → ADP [cytosol] + H+ [cytosol] + PC-LD pool [extracellular] + Pi [cytosol]
   Genes: ABCA1 or LOC100914588
   Evidence: PMID 16858612

2690. HMR_0734
   PC-LD pool [cytosol] ⇌ PC-LD pool [Golgi apparatus]

2691. Transport of Phosphatidylcholine (PCHOLHSTDe)
   PC-LD pool [cytosol] → PC-LD pool [extracellular]

2692. Phosphatidylcholine Scramblase (PCHOL_HStn)
   PC-LD pool [cytosol] ⇌ PC-LD pool [nucleus]

2693. Fatty Acid Transport via Diffusion (PHYTt), EC 1.14.99.1
   Phytanate [extracellular] ⇌ Phytanate [cytosol]

2694. Phosphate Transport, Endoplasmic Reticulum (PIter)
   Pi [endoplasmic reticulum] ⇌ Pi [cytosol]
   Genes: SLC37A4
   Evidence: PMID 11879177

2695. Phosphate Transporter, Peroxisome (PItx), EC 2.4.1.198
   Pi [cytosol] ⇌ Pi [peroxisome]

2696. Transport of Pristanal, Peroxisomal (PRISTANALtx)
   2(S)-pristanal [peroxisome] ⇌ 2(S)-pristanal [cytosol]

2697. Transport of Pristanic Acid, Peroxisomal (PRISTtx), EC 1.13.11.27
   pristanic acid [peroxisome] ⇌ pristanic acid [cytosol]

2698. Transport (ATP-Dependent) into Extracellular Space (PRISTte)
   ATP [cytosol] + H2O [cytosol] + pristanic acid [cytosol] → ADP [cytosol] + H+ [cytosol] + Pi [cytosol] + pristanic acid [extracellular]
   Evidence: PMID 9831619, 5555776, 23104810

2699. Pyridoxamine 5'-Phosphate Transport via Diffusion, Mitochondrial (PYAM5Ptm)
   pyridoxamine-phosphate [cytosol] ⇌ pyridoxamine-phosphate [mitochondria]
   Evidence: PMID 6263901, 7174673

2700. Pyridoxal 5'-Phosphate Transport via Diffusion, Mitochondrial (PYDX5Ptm)
   pyridoxal-phosphate [cytosol] ⇌ pyridoxal-phosphate [mitochondria]
   Evidence: PMID 6263901, 7174673

2701. 13-Cis-Retinoic Acid Transport, Nuclear (RAtn3), EC 2.4.2.2
   13-cis-retinoate [cytosol] ⇌ 13-cis-retinoate [nucleus]
   Evidence: PMID 1503811

2702. Fatty Acid Retinol Efflux (RETFAt)
   retinyl-ester [cytosol] → retinyl-ester [extracellular]
   Evidence: PMID 1503811

2703. Fatty Acid Retinol Efflux (9-Cis) (RETFAt1)
   Fatty Acid 9-Cis-Retinol [cytosol] → Fatty Acid 9-Cis-Retinol [extracellular]
   Evidence: PMID 1503811

2704. Sterol Carrier Protein 2 (SCP22x), EC 1.5.1.10
   4,8-Dimethylnonanoyl Coenzyme A [cytosol] ⇌ 4,8-Dimethylnonanoyl Coenzyme A [peroxisome]
   Genes: SCP2
   Evidence: PMID 1703300

2705. Ser/Thr Transport (from Golgi to Lysosome) (Ser_Thrtg)
   Protein-Linked Serine Or Threonine Residue (O-Glycosylation Site) [Golgi apparatus] ⇌ Protein-Linked Serine Or Threonine Residue (O-Glycosylation Site) [lysosome]
   Evidence: PMID 10811962, 11161786

2706. Thiamine Diphosphate Transport in via Anion Antiport, Mitochondria (THMPPtm)
   2 H2O [mitochondria] + thiamin-PP [cytosol] → 2 H2O [cytosol] + thiamin-PP [mitochondria]
   Evidence: PMID 12014993

2707. Fatty Acid Intracellular Transport (TMNDNCCOAtx)
   (5Z,8Z,11Z,14Z,17Z)-eicosapentaenoyl-CoA [cytosol] ⇌ (5Z,8Z,11Z,14Z,17Z)-eicosapentaenoyl-CoA [peroxisome]

2708. 27 Hydroxy Cholesterol Transport (XOL27OHtm)
   26-hydroxycholesterol [endoplasmic reticulum] ⇌ 26-hydroxycholesterol [mitochondria]

2709. Transport of 26-Hydroxycholesterol, Intracellular (XOL27OHtmc)
   26-hydroxycholesterol [mitochondria] ⇌ 26-hydroxycholesterol [cytosol]

2710. Transport of 26-Hydroxycholesterol, Extracellular Space, within Lipoproteins (XOL27OHte)
   26-hydroxycholesterol [cytosol] → 26-hydroxycholesterol [extracellular]
   Evidence: PMID 10998465

2711. Lipid, Flip-Flop Intracellular Transport (XOL7AH2tr)
   5beta-cholestane-3alpha,7alpha-diol [cytosol] ⇌ 5beta-cholestane-3alpha,7alpha-diol [endoplasmic reticulum]
   Evidence: PMID 12840657

2712. Lipid, Flip-Flop Intracellular Transport (XOLDIOLONEtm)
   7alpha,12alpha-dihydroxycholest-4-en-3-one [mitochondria] ⇌ 7alpha,12alpha-dihydroxycholest-4-en-3-one [endoplasmic reticulum]
   Evidence: PMID 12840657

2713. HMR_1592
   7alpha,12alpha-dihydroxycholest-4-en-3-one [endoplasmic reticulum] + ATP [endoplasmic reticulum] + H2O [endoplasmic reticulum] → 7alpha,12alpha-dihydroxycholest-4-en-3-one [cytosol] + ADP [endoplasmic reticulum] + H+ [endoplasmic reticulum] + Pi [endoplasmic reticulum]
   Evidence: PMID 12543708

2714. HMR_1593
   7alpha,12alpha-dihydroxycholest-4-en-3-one [cytosol] ⇌ 7alpha,12alpha-dihydroxycholest-4-en-3-one [endoplasmic reticulum]
   Evidence: PMID 12543708

2715. Transport of 7Alpha, 12Alpha-Dihydroxycholest-4-En-3-One, Active Transport (XOLDIOLONEATP)
   7alpha,12alpha-dihydroxycholest-4-en-3-one [cytosol] + ATP [cytosol] + H2O [cytosol] → ADP [cytosol] + H+ [cytosol] + Pi [cytosol] + 7alpha,12alpha-dihydroxycholest-4-en-3-one [extracellular]
   Genes: ABCC11 or ABCB11
   Evidence: PMID 19498215

2716. Cholesterol Ester Transporter (XOLESTte)
   Cholesterol Ester [extracellular] ⇌ Cholesterol Ester [cytosol]
   Evidence: PMID 12840657

2717. 24 Trihydroxy Cholesterol Transport (XOLTRI24tc), EC 6.2.1.7
   cholest-5-ene-3beta,7alpha,24(S)-triol [endoplasmic reticulum] ⇌ cholest-5-ene-3beta,7alpha,24(S)-triol [cytosol]

2718. 24 Trihydroxy Cholesterol Transport (XOLTRI24te), EC 6.2.1.7
   cholest-5-ene-3beta,7alpha,24(S)-triol [cytosol] ⇌ cholest-5-ene-3beta,7alpha,24(S)-triol [extracellular]

2719. 25 Trihydroxy Cholesterol Transport (XOLTRI25tc), EC 6.2.1.7
   cholest-5-ene-3beta,7alpha,25-triol [endoplasmic reticulum] ⇌ cholest-5-ene-3beta,7alpha,25-triol [cytosol]

2720. 25 Trihydroxy Cholesterol Transport (XOLTRI25te), EC 6.2.1.7
   cholest-5-ene-3beta,7alpha,25-triol [cytosol] ⇌ cholest-5-ene-3beta,7alpha,25-triol [extracellular]

2721. 27 Trihydroxy Cholesterol Transport (XOLTRI27tc)
   cholest-5-ene-3beta,7alpha,27-triol [endoplasmic reticulum] ⇌ cholest-5-ene-3beta,7alpha,27-triol [cytosol]

2722. 27 Trihydroxy Cholesterol Transport (XOLTRI27te)
   cholest-5-ene-3beta,7alpha,27-triol [cytosol] ⇌ cholest-5-ene-3beta,7alpha,27-triol [extracellular]

2723. Transport Reaction (r0931)
   arachidonate [lysosome] → arachidonate [endoplasmic reticulum]
   Evidence: PMID 11023036, 12739169, 12856180, 12883891, 1554704, 18021224, 4553030, 793184, 8725559, 8781017

2724. Transport Reaction (r0936)
   palmitate [lysosome] → palmitate [endoplasmic reticulum]
   Evidence: PMID 11023036, 12739169, 12856180, 12883891, 1554704, 18021224, 4553030, 793184, 8725559, 8781017

2725. Solute Carrier Family 27 (Fatty Acid Transporter), Member 5 Tcdb:4.C.1.1.5 Tcdb:4.C.1.1.8 (r0983)
   stearidonic acid [lysosome] → stearidonic acid [endoplasmic reticulum]
   Genes: SLC27A5
   Evidence: PMID 11023036, 12739169, 12856180, 12883891, 1554704, 18021224, 4553030, 793184, 8725559, 8781017

2726. Vesicular Transport (r0986)
   linoleate [lysosome] → linoleate [endoplasmic reticulum]
   Evidence: PMID 11023036, 12739169, 12856180, 12883891, 1554704, 18021224, 4553030, 793184, 8725559, 8781017

2727. Postulated Transport Reaction (r0988)
   lanosterol [endoplasmic reticulum] → lanosterol [peroxisome]
   Evidence: PMID 11023036, 12739169, 12856180, 12883891, 1554704, 18021224, 4553030, 793184, 8725559, 8781017

2728. Postulated Transport Reaction (r0989)
   choloyl-CoA [endoplasmic reticulum] ⇌ choloyl-CoA [cytosol]
   Evidence: PMID 10884298, 6469982

2729. HMR_1656
   choloyl-CoA [cytosol] ⇌ choloyl-CoA [peroxisome]
   Evidence: PMID 10884298, 6469982

2730. HMR 7758 (HMR_7758)
   choloyl-CoA [cytosol] + H+ [inner mitochondria] → choloyl-CoA [mitochondria] + H+ [mitochondria]
   Genes: ENSSHAG00000023810 or DBI or LOC105749269

2731. Postulated Transport Reaction (r1012)
   25(R)DHCA-CoA [endoplasmic reticulum] + ATP [endoplasmic reticulum] + H2O [endoplasmic reticulum] → 25(R)DHCA-CoA [peroxisome] + ADP [endoplasmic reticulum] + H+ [endoplasmic reticulum] + Pi [endoplasmic reticulum]
   Evidence: PMID 12543708, 17034878

2732. Vesicular Transport (r1017)
   ATP [peroxisome] + H2O [peroxisome] + taurocholate [peroxisome] → ADP [peroxisome] + H+ [peroxisome] + Pi [peroxisome] + taurocholate [extracellular]
   Evidence: PMID 12663868, 14716480, 15209530, 15297262, 1599411, 17416343, 9068608

2733. Postulated Transport Reaction (r1021)
   3alpha,7alpha-dihydroxy-5beta-cholest-24-enoyl-CoA [mitochondria] ⇌ 3alpha,7alpha-dihydroxy-5beta-cholest-24-enoyl-CoA [cytosol]
   Evidence: PMID 10884298, 6469982

2734. Vesicular Transport (r1029)
   ATP [peroxisome] + H2O [peroxisome] + taurochenodeoxycholate [peroxisome] → ADP [peroxisome] + H+ [peroxisome] + Pi [peroxisome] + taurochenodeoxycholate [extracellular]
   Evidence: PMID 15297262, 17416343

2735. Vesicular Transport (r1298), EC 3.1.1.13
   gamma-linolenate [lysosome] → gamma-linolenate [endoplasmic reticulum]
   Evidence: PMID 11023036, 12739169, 12856180, 12883891, 1554704, 18021224, 4553030, 793184, 8725559, 8781017

2736. Vesicular Transport (r1301), EC 3.1.1.13
   oleate [lysosome] → oleate [endoplasmic reticulum]
   Evidence: PMID 11023036, 12739169, 12856180, 12883891, 1554704, 18021224, 4553030, 793184, 8725559, 8781017

2737. Vesicular Transport (r1303), EC 3.1.1.13
   palmitolate [lysosome] → palmitolate [endoplasmic reticulum]
   Evidence: PMID 11023036, 12739169, 12856180, 12883891, 1554704, 18021224, 4553030, 793184, 8725559, 8781017

2738. Vesicular Transport (r1364)
   linolenate [lysosome] → linolenate [endoplasmic reticulum]
   Evidence: PMID 11023036, 12739169, 12856180, 12883891, 1554704, 18021224, 4553030, 793184, 8725559, 8781017

2739. Vesicular Transport (r1367)
   dihomo-gamma-linolenate [lysosome] → dihomo-gamma-linolenate [endoplasmic reticulum]
   Evidence: PMID 11023036, 12739169, 12856180, 12883891, 1554704, 18021224, 4553030, 793184, 8725559, 8781017

2740. Free Diffusion (r1421), EC 4.2.1.1
   formaldehyde [extracellular] ⇌ formaldehyde [cytosol]
   Evidence: PMID 10938543, 11493685, 12713833, 12747791, 14640555, 17259996, 17504134, 17826101, 7011879, 7672338

2741. HMR_8532
   formaldehyde [cytosol] ⇌ formaldehyde [mitochondria]

2742. HMR 3867 (HMR_3867)
   formaldehyde [cytosol] ⇌ formaldehyde [peroxisome]

2743. HMR_8531
   formaldehyde [cytosol] ⇌ formaldehyde [lysosome]

2744. Facilitated Diffusion (r1423), EC 4.2.1.1
   Pi [cytosol] → Pi [extracellular]
   Evidence: PMID 10938543, 11493685, 12713833, 12747791, 14640555, 17259996, 17504134, 17826101, 7011879, 7672338

2745. Active Transport (r1441), EC 3.4.19.9
   thioredoxin [cytosol] → thioredoxin [mitochondria]
   Evidence: PMID 12930836, 16288981, 911815

2746. Postulated Transport Reaction (r1468), EC 2.3.1.86
   palmitoleoyl-CoA [cytosol] ⇌ palmitoleoyl-CoA [mitochondria]

2747. ATP-Binding Cassette (ABC) Tcdb:3.A.1.211.1 (r1526), EC 1.3.1.27
   ATP [cytosol] + H2O [cytosol] + Gm4-Pool [cytosol] → ADP [cytosol] + H+ [cytosol] + Pi [cytosol] + Gm4-Pool [extracellular]
   Genes: ABCA1
   Evidence: PMID 16858612

2748. Utilized Transport (r2537)
   gamma-linolenoyl-CoA [cytosol] ⇌ gamma-linolenoyl-CoA [endoplasmic reticulum]
   Evidence: PMID 10049700, 10574970, 11389679, 11557028, 11564694, 12824232, 12930836, 14574404, 16288981, 911815

2749. Utilized Transport (r2538)
   dihomo-gamma-linolenoyl-CoA [cytosol] ⇌ dihomo-gamma-linolenoyl-CoA [endoplasmic reticulum]
   Evidence: PMID 10049700, 10574970, 11389679, 11557028, 11564694, 12824232, 12930836, 14574404, 16288981, 911815

2750. Phosphate Transport In/Out via Na+ Symporter (PIt8)
   1.5 Na+ [extracellular] + Pi [extracellular] ⇌ 1.5 Na+ [cytosol] + Pi [cytosol]
   Genes: SLC20A2 or SLC20A1
   Evidence: PMID 12759754

2751. Transport of Acetylcarnitine from Peroxisomes to Cytosol (C2tcx)
   O-acetylcarnitine [peroxisome] ⇌ O-acetylcarnitine [cytosol]
   Genes: SLC25A20

2752. O-Acetylcarnintine Transport into Mitochondria via Diffusion (ACRNtm), EC 3.1.3.2
   O-acetylcarnitine [cytosol] ⇌ O-acetylcarnitine [mitochondria]
   Genes: SLC25A20
   Evidence: PMID 14598172, 977593

2753. Transport of O-Acetylcarnitine (ACRNte)
   Na+ [cytosol] + O-acetylcarnitine [cytosol] ⇌ Na+ [extracellular] + O-acetylcarnitine [extracellular]
   Genes: LOC100914422

2754. Transport of Acetyl Carnitine (ACRNtr)
   O-acetylcarnitine [extracellular] ⇌ O-acetylcarnitine [cytosol]

2755. Transport of Dimethylnonanoylcarnitine from Peroxisomes to Cytosol (C9BRxtc)
   4,8-dimethylnonanoylcarnitine [peroxisome] ⇌ 4,8-dimethylnonanoylcarnitine [cytosol]
   Genes: SLC25A20

2756. Transport of Docosapentenoylcoa into Peroxisomes. (DCSPTN1COAtxc)
   (4Z,7Z,10Z,13Z,16Z)-docosapentaenoyl-CoA [cytosol] + ATP [cytosol] + H2O [cytosol] → (4Z,7Z,10Z,13Z,16Z)-docosapentaenoyl-CoA [peroxisome] + ADP [cytosol] + H+ [cytosol] + Pi [cytosol]
   Genes: ABCD1 and ABCD2
   Evidence: PMID 18854420

2757. Transport of 13-Docosenoylcoa into Peroxisomes (DOCO13ECOAtxc)
   ATP [cytosol] + H2O [cytosol] + 13-Docosenoyl Coenzyme A [cytosol] → ADP [cytosol] + H+ [cytosol] + Pi [cytosol] + 13-Docosenoyl Coenzyme A [peroxisome]
   Genes: ABCD1 and ABCD2
   Evidence: PMID 18854420

2758. Transport of Behenoylcoa into Peroxisomes (DOCOSCOAtxc)
   ATP [cytosol] + docosanoyl-CoA [cytosol] + H2O [cytosol] → ADP [cytosol] + docosanoyl-CoA [peroxisome] + H+ [cytosol] + Pi [cytosol]
   Genes: ABCD1 and ABCD2
   Evidence: PMID 18854420